Bile acid biosynthesis in Nothocercus nigrocapillus

Class: Lipid metabolism. Proteins placed by automatic annotation (unreviewed entries).

Other members. Genes: Cyp7a1 (NOTNIG_R12305, A0A851T7E0)
